A KEGG organism pathway
Organism: Vulcanisaeta moutnovskia (Prokaryotes > Archaea > Thermoproteota > Vulcanisaeta)
Genes are placed on KEGG's reference pathway by orthology. The organism may not use every step.

[Reactions]
D-Glucose 1-phosphate => dTDP-glucose. dTTP + D-Glucose 1-phosphate <=> Diphosphate + dTDP-glucose (R02328, EC 2.7.7.24). Catalysed by glucose-1-phosphate thymidylyltransferase: VMUT_0078, VMUT_0267.
dTDP-glucose => dTDP-4-oxo-6-deoxy-D-glucose. dTDP-glucose <=> dTDP-4-oxo-6-deoxy-D-glucose + H2O (R06513, EC 4.2.1.46). Catalysed by dTDP-glucose 4,6-dehydratase: VMUT_0077.

Name of this pathway: Acarbose and validamycin biosynthesis - Vulcanisaeta moutnovskia
KEGG pathway vmo00525
Class: Metabolism > Biosynthesis of other secondary metabolites
